# Ribosome - Citrobacter freundii CFNIH1
KEGG pathway cfd03010
Organism: Citrobacter freundii CFNIH1 (Prokaryotes > Bacteria > Enterobacteria > Citrobacter)
Derived from the reference map by orthology, which does not show that the pathway is active here.
Class: Genetic Information Processing > Translation

Genes:
CFNIH1_03610: 16S ribosomal RNA [K01977]
CFNIH1_04065: 16S ribosomal RNA [K01977]
CFNIH1_06825: 16S ribosomal RNA [K01977]
CFNIH1_07435: 16S ribosomal RNA [K01977]
CFNIH1_07640: 16S ribosomal RNA [K01977]
CFNIH1_08295: 16S ribosomal RNA [K01977]
CFNIH1_10685: 16S ribosomal RNA [K01977]
CFNIH1_24360: 16S ribosomal RNA [K01977]
CFNIH1_03595: 23S ribosomal RNA [K01980]
CFNIH1_04050: 23S ribosomal RNA [K01980]
CFNIH1_06835: 23S ribosomal RNA [K01980]
CFNIH1_07450: 23S ribosomal RNA [K01980]
CFNIH1_07645: 23S ribosomal RNA [K01980]
CFNIH1_08305: 23S ribosomal RNA [K01980]
CFNIH1_10695: 23S ribosomal RNA [K01980]
CFNIH1_24350: 23S ribosomal RNA [K01980]
CFNIH1_03580: 5S ribosomal RNA [K01985]
CFNIH1_03590: 5S ribosomal RNA [K01985]
CFNIH1_04045: 5S ribosomal RNA [K01985]
CFNIH1_06840: 5S ribosomal RNA [K01985]
CFNIH1_07455: 5S ribosomal RNA [K01985]
CFNIH1_07650: 5S ribosomal RNA [K01985]
CFNIH1_08310: 5S ribosomal RNA [K01985]
CFNIH1_10700: 5S ribosomal RNA [K01985]
CFNIH1_24345: 5S ribosomal RNA [K01985]
rpsA (CFNIH1_14580): 30S ribosomal protein S1 [K02945]
CFNIH1_10525: 30S ribosomal protein S2 [K02967]
CFNIH1_04245: 30S ribosomal protein S3 [K02982]
CFNIH1_04155: 30S ribosomal protein S4 [K02986]
CFNIH1_04190: 30S ribosomal protein S5 [K02988]
rpsF (CFNIH1_08640): 30S ribosomal protein S6 [K02990]
CFNIH1_04380: 30S ribosomal protein S7 [K02992]
CFNIH1_04205: 30S ribosomal protein S8 [K02994]
CFNIH1_03365: 30S ribosomal protein S9 [K02996]
rpsJ (CFNIH1_04280): 30S ribosomal protein S10 [K02946]
CFNIH1_04160: 30S ribosomal protein S11 [K02948]
CFNIH1_04385: 30S ribosomal protein S12 [K02950]
CFNIH1_04165: 30S ribosomal protein S13 [K02952]
rpsN (CFNIH1_04210): 30S ribosomal protein S14 [K02954]
CFNIH1_03015: 30S ribosomal protein S15 [K02956]
CFNIH1_24440: 30S ribosomal protein S16 [K02959]
CFNIH1_04230: 30S ribosomal protein S17 [K02961]
rpsR (CFNIH1_08650): 30S ribosomal protein S18 [K02963]
CFNIH1_04255: 30S ribosomal protein S19 [K02965]
rpsT (CFNIH1_09815): 30S ribosomal protein S20 [K02968]
rpsU (CFNIH1_02565): 30S ribosomal protein S21 [K02970]
CFNIH1_07515: 50S ribosomal protein L1 [K02863]
CFNIH1_04260: 50S ribosomal protein L2 [K02886]
CFNIH1_04275: 50S ribosomal protein L3 [K02906]
rplD (CFNIH1_04270): 50S ribosomal protein L4 [K02926]
CFNIH1_04215: 50S ribosomal protein L5 [K02931]
CFNIH1_04200: 50S ribosomal protein L6 [K02933]
rplI (CFNIH1_08655): 50S ribosomal protein L9 [K02939]
rplJ (CFNIH1_07520): 50S ribosomal protein L10 [K02864]
CFNIH1_07510: 50S ribosomal protein L11 [K02867]
rplL (CFNIH1_07525): 50S ribosomal protein L7/L12 [K02935]
CFNIH1_03370: 50S ribosomal protein L13 [K02871]
CFNIH1_04225: 50S ribosomal protein L14 [K02874]
CFNIH1_04180: 50S ribosomal protein L15 [K02876]
CFNIH1_04240: 50S ribosomal protein L16 [K02878]
rplQ (CFNIH1_04145): 50S ribosomal protein L17 [K02879]
CFNIH1_04195: 50S ribosomal protein L18 [K02881]
CFNIH1_24425: 50S ribosomal protein L19 [K02884]
rplT (CFNIH1_16630): 50S ribosomal protein L20 [K02887]
rplU (CFNIH1_03180): 50S ribosomal protein L21 [K02888]
CFNIH1_04250: 50S ribosomal protein L22 [K02890]
rplW (CFNIH1_04265): 50S ribosomal protein L23 [K02892]
rplX (CFNIH1_04220): 50S ribosomal protein L24 [K02895]
CFNIH1_22250: 50S ribosomal protein L25 [K02897]
rpmA (CFNIH1_03175): 50S ribosomal protein L27 [K02899]
rpmB (CFNIH1_05790): 50S ribosomal protein L28 [K02902]
CFNIH1_04235: 50S ribosomal protein L29 [K02904]
rpmD (CFNIH1_04185): 50S ribosomal protein L30 [K02907]
rpmE (CFNIH1_07295): 50S ribosomal protein L31 [K02909]
CFNIH1_12440: 50S ribosomal protein L31 [K02909]
rpmF (CFNIH1_15450): 50S ribosomal protein L32 [K02911]
rpmG (CFNIH1_05785): 50S ribosomal protein L33 [K02913]
rpmH (CFNIH1_06615): 50S ribosomal protein L34 [K02914]
CFNIH1_16625: 50S ribosomal protein L35 [K02916]
CFNIH1_04170: 50S ribosomal protein L36 [K02919]
